# Folate biosynthesis - Filifactor alocis
KEGG pathway faa00790
Organism: Filifactor alocis (Prokaryotes > Bacteria > Clostridia > Filifactor)
Projected from a reference pathway through KEGG orthologs, so not all of it need apply to this organism.
Only part of this genome's gene assignments is listed here.
Class: Metabolism > Metabolism of cofactors and vitamins

## Reactions
Dihydropteroate => Dihydrofolate. ATP + Dihydropteroate + L-Glutamate <=> ADP + Orthophosphate + Dihydrofolate (R02237, EC 6.3.2.12, 6.3.2.17). Catalysed by dihydrofolate synthase / folylpolyglutamate synthase: folC (HMPREF0389_00099), folC (HMPREF0389_00289).
GTP => 2,5-Diamino-6-(5-phospho-D-ribosylamino)pyrimidin-4(3H)-one. GTP + 4 H2O <=> Formate + 2,5-Diamino-6-(5-phospho-D-ribosylamino)pyrimidin-4(3H)-one + 2 Orthophosphate (R00425, EC 3.5.4.25). Catalysed by 3,4-dihydroxy 2-butanone 4-phosphate synthase / GTP cyclohydrolase II: ribB (HMPREF0389_00881).
4-(beta-D-Ribofuranosyl)aniline 5'-phosphate + 6-Hydroxymethyl-7,8-dihydropterin diphosphate => N-[(7,8-Dihydropterin-6-yl)methyl]-4-(beta-D-ribofuranosyl)aniline 5'-phosphate. 6-Hydroxymethyl-7,8-dihydropterin diphosphate + 4-(beta-D-Ribofuranosyl)aniline 5'-phosphate <=> N-[(7,8-Dihydropterin-6-yl)methyl]-4-(beta-D-ribofuranosyl)aniline 5'-phosphate + Diphosphate (R10339, EC 2.5.1.105). Catalysed by 7,8-dihydropterin-6-yl-methyl-4-(beta-D-ribofuranosyl)aminobenzene 5'-phosphate synthase: HMPREF0389_00954.
Tetrahydrofolate <=> THF-L-glutamate. ATP + Tetrahydrofolate + L-Glutamate <=> ADP + Orthophosphate + THF-L-glutamate (R00942, EC 6.3.2.17). Catalysed by dihydrofolate synthase / folylpolyglutamate synthase: folC.
THF-polyglutamate <=> THF-polyglutamate. ATP + THF-polyglutamate(n) + L-Glutamate <=> ADP + Orthophosphate + THF-polyglutamate(n+1) (R04241, EC 6.3.2.17). Catalysed by dihydrofolate synthase / folylpolyglutamate synthase: folC.
